Organism: Rattus norvegicus (translated from human by orthology)
Evidence: text mining, prediction, high-throughput screens or automatic expansion of pathway diagrams; not curated as such by hand

Text-mined or predicted regulation:
Gli2 represses transcription of [this gene product] [TFactS, DoRothEA confidence D; PMID 14691458]
Runx1 regulates transcription of [this gene product] [PAZAR, DoRothEA confidence D; PMID 20019798]
Transcription factors without a cited paper, each regulates transcription of [this gene product]: A0A0G2JXN7, Batf [ENCODE-distal]; A0A8I5ZMQ8, Egr1, Ets1, Foxa1, Gata2, Mitf, Tfap2c [PAZAR, DoRothEA confidence D]; A0A8I5ZMT2, A0A8I6ADX8, A0A8I6APA0, A6IXY6, A6JIQ4, A6JXS1, Cdx2, Cebpb, Elf3, Esrra, Fosl2, Foxm1, Gata4, Gata6, Hes1, Hnf1b, Klf6, Mnt, Ncoa3, Nr1h2, Stat5b, Tcf7l2 [ReMap, DoRothEA confidence D]; Atf3, Nr5a2, Smad3 [ARACNe-GTEx, ReMap, DoRothEA confidence C]; Gata3 [PAZAR, ReMap, DoRothEA confidence B]; Sox9 [HOCOMOCO, ReMap, DoRothEA confidence C]; Spi1 [ENCODE-distal, PAZAR, DoRothEA confidence D]

Target: Sytl2
Identifier: A0A8I6AM63